One subsystem of AGORA2 Cutibacterium acnes PA 30 2 L1, a genome-scale metabolic model of Cutibacterium acnes PA 30 2 L1, version 2.01: 3 reactions and 1 gene.

reaction | equation | compartment | EC | gene rule | PMID
Ketohexokinase (D-Xylulose) | ATP + D-xylulose → ADP + H+ + D-Xylulose 1-phosphate | cytosol | 2.7.1.5 | - | -
D-Fructose 1-Phosphate D-Glyceraldehyde-3-Phosphate-Lyase | D-Xylulose 1-phosphate ⇌ Dihydroxyacetone phosphate + glycolaldehyde | cytosol | 4.1.2.19 | - | -
Phosphoglycolate Phosphatase | 2-phosphonatoglycolate(3-) + H2O → glycolate + phosphate | cytosol | 3.1.3.18 | Cutibacterium_acnes_PA_30_2_L1__.RAST.CDS.2432 | -

Subsystem: Glyoxylate and dicarboxylate metabolism